(S)-3-hydroxy-3-methylglutaryl-CoA degradation in Hydrogenophaga crocea

Class: Metabolic intermediate metabolism. Proteins placed by automatic annotation (unreviewed entries).

Sub-pathway: acetoacetate from (S)-3-hydroxy-3-methylglutaryl-CoA
Step 1 of 1: hydroxymethylglutaryl-CoA lyase (EC 4.1.3.4). Genes: G9Q37_19245 (A0A6G8IM02)
  (3S)-3-hydroxy-3-methylglutaryl-CoA = acetoacetate + acetyl-CoA [RHEA:24404]
